Gut microbiome atlas model msp_0094: Galactose metabolism
Organism: unclassified Roseburia (metagenomic species pangenome msp_0094)
20 reactions.
The model file names no subsystems; reactions are grouped by the subsystem or pathway that their identifiers have in BiGG, VMH, KEGG or MetaCyc, so a group may be only a fragment of its pathway.

1. UDPglucose 4-epimerase, EC 5.1.3.2
   UDP-glucose ⇌ UDP-galactose  (cytosol)

2. UDP-D-galactopyranose furanomutase, EC 5.4.99.9
   UDP-galactose ⇌ UDP-D-galacto-1,4-furanose  (cytosol)

3. UDPglucose:alpha-D-galactose-1-phosphate uridylyltransferase, EC 2.7.7.12
   UDP-glucose + D-Galactose 1-phosphate ⇌ UDP-galactose + Glucose-1-phosphate  (cytosol)

4. Galactosylglycerol galactohydrolase, EC 3.2.1.22
   H2O + Galactosylglycerol → Glycerol + Galactose  (cytosol)

5. ATP:D-galactose 1-phosphotransferase, EC 2.7.1.6
   ATP + Galactose → ADP + D-Galactose 1-phosphate  (cytosol)

6. 1-alpha-D-Galactosyl-myo-inositol galactohydrolase, EC 3.2.1.22
   H2O + Galactinol → Galactose + L-Inositol  (cytosol)

7. Epimelibiose galactohydrolase, EC 3.2.1.22
   H2O + Epimelibiose → Galactose + D-Mannose  (cytosol)

8. Melibiitol galactohydrolase, EC 3.2.1.22
   H2O + Melibiitol → Galactose + Sorbitol  (cytosol)

9. D-Galactose 6-phosphate ketol-isomerase, EC 5.3.1.26
   6-Phospho-D-galactose ⇌ D-Tagatose 6-phosphate  (cytosol)

10. ATP:D-tagatose-6-phosphate 1-phosphotransferase, EC 2.7.1.11, 2.7.1.144, 2.7.1.145, 2.7.1.56
   ATP + D-Tagatose 6-phosphate → ADP + D-Tagatose 1,6-biphosphate  (cytosol)

11. D-Tagatose 1,6-bisphosphate triosephosphate lyase, EC 4.1.2.40
   D-Tagatose 1,6-biphosphate ⇌ Glycerone-phosphate + Glyceraldehyde3-phosphate  (cytosol)

12. ITP:D-Tagatose 6-phosphate 1-phosphotransferase, EC 2.7.1.11
   ITP + D-Tagatose 6-phosphate ⇌ IDP + D-Tagatose 1,6-biphosphate  (cytosol)

13. CTP:D-Tagatose 6-phosphate 1-phosphotransferase, EC 2.7.1.11
   CTP + D-Tagatose 6-phosphate → CDP + D-Tagatose 1,6-biphosphate  (cytosol)

14. UTP:D-Tagatose 6-phosphate 1-phosphotransferase, EC 2.7.1.11
   UTP + D-Tagatose 6-phosphate → UDP + D-Tagatose 1,6-biphosphate  (cytosol)

15. Galactitol-1-phosphate:NAD oxidoreductase, EC 1.1.1.251
   NAD + Galactitol 1-phosphate ⇌ NADH + H+ + D-Tagatose 6-phosphate  (cytosol)

16. a-galactosidase (stachyose), EC 3.2.1.22
   H2O + Stachyose → Galactose + Melitose  (cytosol)

17. Raffinose galactohydrolase, EC 3.2.1.22
   H2O + Melitose → Sucrose + Galactose  (cytosol)

18. alpha-D-Glucoside glucohydrolase, EC 3.2.1.20, 3.2.1.26, 3.2.1.48
   H2O + Sucrose → D-Glucose + D-Fructose  (cytosol)

19. rxn03838, EC 3.2.1.22
   H2O + Manninotriose → Galactose + Melibiose  (cytosol)

20. alpha-D-Glucoside glucohydrolase, EC 3.2.1.20, 3.2.1.22
   H2O + Melibiose → D-Glucose + Galactose  (cytosol)